# Viral life cycle - HIV-1 - Dryobates pubescens (Downy woodpecker)
KEGG pathway dpub03250
Organism: Dryobates pubescens (Downy woodpecker) (Eukaryotes > Animals > Birds > other Telluraves)
Derived from the reference map by orthology, which does not show that the pathway is active here.
Class: Genetic Information Processing > Information processing in viruses

## Interactions and regulation (reference wiring, genes placed by orthology)
  HGS binds TSG101.
  TNPO3 binds CPSF7/CPSF6.
  CPSF7/CPSF6 binds TNPO3.
  RAN binds XPO1.
  AFF4 binds CDK9/104296378 [CDK9], CCNT2, ELL and MLLT3/MLLT1.
  CDK9/104296378 [CDK9] phosphorylates NELFA/NELFB/NELFCD.

## Genes
  104298286: C-C chemokine receptor type 5-like [K04180]
  104298287: C-C chemokine receptor type 2-like [K04180]
  CXCR4 (104296942): C-X-C chemokine receptor type 4 [K04189]
  104299502: T-cell surface glycoprotein CD4-like [K06454]
  MAP1A (104297364): microtubule-associated protein 1A [K10429]
  MAP1B (104301361): microtubule-associated protein 1B [K10429]
  FEZ1 (104307977): fasciculation and elongation protein zeta-1 [K25663]
  BICD1 (104299478): protein bicaudal D homolog 1 [K18739]
  BICD2 (104300312): protein bicaudal D homolog 2 [K18739]
  SAMHD1 (104302800): deoxynucleoside triphosphate triphosphohydrolase SAMHD1 [K22544; EC 3.1.5.-]
  PSIP1 (104303891): PC4 and SFRS1-interacting protein [K25057]
  SMARCB1 (104309002): SWI/SNF-related matrix-associated actin-dependent regulator of chromatin subfamily B member 1 [K11648]
  CPSF7 (104299793): cleavage and polyadenylation specificity factor subunit 7 [K14398]
  CPSF6 (104305550): cleavage and polyadenylation specificity factor subunit 6 [K14398]
  TNPO3 (104300048): transportin-3 [K15436]
  104305046: interferon-induced GTP-binding protein Mx-like [K14754]
  NUP153 (104298068): LOW QUALITY PROTEIN: nuclear pore complex protein Nup153 [K14296]
  CREBBP (104300296): CREB-binding protein [K04498; EC 2.3.1.48]
  EP300 (104302083): LOW QUALITY PROTEIN: histone acetyltransferase p300 [K04498; EC 2.3.1.48]
  KAT2B (104303105): histone acetyltransferase KAT2B [K06062; EC 2.3.1.48]
  KAT2A (104309588): histone acetyltransferase KAT2A [K06062; EC 2.3.1.48]
  MDFIC (104309187): myoD family inhibitor domain-containing protein [K27688]
  104296378: cyclin-dependent kinase 9 [K02211; EC 2.7.11.22, 2.7.11.23]
  CDK9 (104306570): LOW QUALITY PROTEIN: cyclin-dependent kinase 9 [K02211; EC 2.7.11.22, 2.7.11.23]
  CCNT2 (104296920): cyclin-T2 [K15188]
  AFF4 (104301873): AF4/FMR2 family member 4 [K15185]
  ELL (104300783): RNA polymerase II elongation factor ELL [K15183]
  MLLT3 (104305732): protein AF-9 [K15187]
  MLLT1 (104309489): protein ENL [K15187]
  NELFA (104303576): negative elongation factor A [K15179]
  NELFB (104296980): negative elongation factor B [K15180]
  NELFCD (104302678): negative elongation factor C/D [K15181]
  XPO1 (104305958): exportin-1 [K14290]
  RAN (104309671): GTP-binding nuclear protein Ran [K07936]
  FURIN (104297366): furin [K01349; EC 3.4.21.75]
  SERINC3 (104307540): serine incorporator 3 [K25661]
  SERINC5 (104309459): serine incorporator 5 [K25655]
  HGS (104297979): hepatocyte growth factor-regulated tyrosine kinase substrate [K12182]
  TSG101 (104299775): tumor susceptibility gene 101 protein [K12183]
  CHMP6 (104297957): charged multivesicular body protein 6 [K12195]
  CHMP4B (104302706): charged multivesicular body protein 4b [K12194]
  PDCD6IP (104298881): programmed cell death 6-interacting protein [K12200]
  VPS4A (104303762): vacuolar protein sorting-associated protein 4A [K12196]
  VPS4B (104304235): vacuolar protein sorting-associated protein 4B [K12196]
